L-arabinan degradation in Sphingobacterium corticibacterium

Class: Glycan metabolism. Proteins placed by automatic annotation (unreviewed entries).

Other members. Genes: EWE74_02005 (A0A4Q6XXC0)
